Organism: Fragaria vesca
Source: MapMan bin assignment (PLAZA 5.0)

Genes assigned to this bin (1):
- FvH4_6g03130

MapMan bin: Protein homeostasis > ubiquitin-proteasome system > membrane-associated protein degradation > ER-associated protein degradation (ERAD) > substrate processing > deglycosylating peptide:N-glycanase (PNG1)
Identifier: 19.2.4.2.3.4
Parent bin: Protein homeostasis > ubiquitin-proteasome system > membrane-associated protein degradation > ER-associated protein degradation (ERAD) > substrate processing
